Thiamine metabolism - Magnetococcus marinus
KEGG pathway mgm00730
Organism: Magnetococcus marinus (Prokaryotes > Bacteria > other Pseudomonadota > Magnetococcus)
Genes are placed on KEGG's reference pathway by orthology. The organism may not use every step.
Class: Metabolism > Metabolism of cofactors and vitamins

[Thiamine biosynthesis, prokaryotes, AIR (+ DXP/glycine) => TMP/TPP (module M00895, partly present)]
1) Sulfur-carrier protein => Adenylyl-[sulfur-carrier protein]. Reaction R07459. No gene is listed for this step.
2) Adenylyl-[sulfur-carrier protein] => Thiocarboxy-[sulfur-carrier protein]. Reaction R07461. No gene is listed for this step.
3) New starting compound: Glycine => Iminoglycine. Glycine + Oxygen <=> Iminoglycine + Hydrogen peroxide (R07463, EC 1.4.3.19). Catalysed by glycine oxidase: Mmc1_2933.
4) 1-Deoxy-D-xylulose 5-phosphate + Iminoglycine + Thiocarboxy-[sulfur-carrier protein] => 2-[(2R,5Z)-2-Carboxy-4-methylthiazol-5(2H)-ylidene]ethyl phosphate. 1-Deoxy-D-xylulose 5-phosphate + Iminoglycine + Thiocarboxy-[sulfur-carrier protein] <=> 2-[(2R,5Z)-2-Carboxy-4-methylthiazol-5(2H)-ylidene]ethyl phosphate + Sulfur-carrier protein + 2 H2O (R10247, EC 2.8.1.10). Catalysed by thiazole synthase: Mmc1_0670.
5) 2-[(2R,5Z)-2-Carboxy-4-methylthiazol-5(2H)-ylidene]ethyl phosphate => 2-(2-Carboxy-4-methylthiazol-5-yl)ethyl phosphate. Reaction R09977. No gene is listed for this step.
6) New starting compound: Aminoimidazole ribotide => 4-Amino-2-methyl-5-(phosphooxymethyl)pyrimidine. Aminoimidazole ribotide + S-Adenosyl-L-methionine <=> 4-Amino-2-methyl-5-(phosphooxymethyl)pyrimidine + 5'-Deoxyadenosine + L-Methionine + Formate + CO (R03472, EC 4.1.99.17). Catalysed by phosphomethylpyrimidine synthase: Mmc1_3734.
7) 4-Amino-2-methyl-5-(phosphooxymethyl)pyrimidine => 4-Amino-5-hydroxymethyl-2-methylpyrimidine diphosphate. ATP + 4-Amino-2-methyl-5-(phosphooxymethyl)pyrimidine <=> ADP + 4-Amino-5-hydroxymethyl-2-methylpyrimidine diphosphate (R04509, EC 2.7.4.7). Catalysed by hydroxymethylpyrimidine/phosphomethylpyrimidine kinase: Mmc1_0014.
8) 4-Amino-5-hydroxymethyl-2-methylpyrimidine diphosphate + 2-(2-Carboxy-4-methylthiazol-5-yl)ethyl phosphate => Thiamin monophosphate. 4-Amino-5-hydroxymethyl-2-methylpyrimidine diphosphate + 2-(2-Carboxy-4-methylthiazol-5-yl)ethyl phosphate <=> Thiamin monophosphate + Diphosphate + CO2 (R10712, EC 2.5.1.3). Catalysed by thiamine-phosphate pyrophosphorylase: Mmc1_3286.
9) Thiamin monophosphate => Thiamin diphosphate. ATP + Thiamin monophosphate <=> ADP + Thiamin diphosphate (R00617, EC 2.7.4.16). Catalysed by thiamine-monophosphate kinase: Mmc1_0163.

[Thiamine salvage pathway, HMP/HET => TMP (module M00899, partly present)]
1) 5-(2-Hydroxyethyl)-4-methylthiazole => 4-Methyl-5-(2-phosphooxyethyl)thiazole. Reaction R04448. No gene is listed for this step.
2) New starting compound: 4-Amino-5-hydroxymethyl-2-methylpyrimidine => 4-Amino-2-methyl-5-(phosphooxymethyl)pyrimidine. ATP + 4-Amino-5-hydroxymethyl-2-methylpyrimidine <=> ADP + 4-Amino-2-methyl-5-(phosphooxymethyl)pyrimidine (R03471, EC 2.7.1.49). Catalysed by hydroxymethylpyrimidine/phosphomethylpyrimidine kinase: Mmc1_0014.
3) 4-Amino-2-methyl-5-(phosphooxymethyl)pyrimidine => 4-Amino-5-hydroxymethyl-2-methylpyrimidine diphosphate. Reaction R04509 (Mmc1_0014), as in step 7 of module M00895.
4) 4-Amino-5-hydroxymethyl-2-methylpyrimidine diphosphate + 4-Methyl-5-(2-phosphooxyethyl)thiazole => Thiamin monophosphate. 4-Amino-5-hydroxymethyl-2-methylpyrimidine diphosphate + 4-Methyl-5-(2-phosphooxyethyl)thiazole <=> Diphosphate + Thiamin monophosphate (R03223, EC 2.5.1.3). Catalysed by thiamine-phosphate pyrophosphorylase: Mmc1_3286.

[Further reactions]
Thiamin monophosphate => Thiamine. Thiamin monophosphate + H2O <=> Thiamine + Orthophosphate (R02135, EC 3.1.3.100). Catalysed by ribosome biogenesis GTPase / thiamine phosphate phosphatase: Mmc1_0380, Mmc1_3154.
Thiamin diphosphate => Thiamin monophosphate. Thiamin diphosphate + H2O <=> Thiamin monophosphate + Orthophosphate (R00615, EC 3.6.1.-). Catalysed by ribosome biogenesis GTPase / thiamine phosphate phosphatase: Mmc1_0380, Mmc1_3154.
Thiamin diphosphate => Thiamin triphosphate. Thiamin diphosphate + ADP <=> Thiamin triphosphate + AMP (R11319, EC 2.7.4.3). Catalysed by adenylate kinase: Mmc1_1753.
D-Glyceraldehyde 3-phosphate + Pyruvate => 1-Deoxy-D-xylulose 5-phosphate. Pyruvate + D-Glyceraldehyde 3-phosphate <=> 1-Deoxy-D-xylulose 5-phosphate + CO2 (R05636, EC 2.2.1.7). Catalysed by 1-deoxy-D-xylulose-5-phosphate synthase: Mmc1_1048.
[Enzyme]-cysteine + L-Cysteine => [Enzyme]-S-sulfanylcysteine. [Enzyme]-cysteine + L-Cysteine <=> [Enzyme]-S-sulfanylcysteine + L-Alanine (R07460, EC 2.8.1.7). Catalysed by cysteine desulfurase: Mmc1_3062, Mmc1_3063.
